One subsystem of EMBL GEMs Mycobacterium sinense E1572, a genome-scale metabolic model of Mycobacterium sinense E1572: 5 reactions and 6 genes.
The model file names no subsystems; reactions are grouped by the subsystem or pathway that their identifiers have in BiGG, VMH, KEGG or MetaCyc, so a group may be only a fragment of its pathway.

1. Glutaminase, EC 6.3.5.5
   L-Glutamine + H2O => L-Glutamate + Ammonium  (cytosol)
   Genes: WP_064921355.1

2. Glutamate Decarboxylase, EC 4.1.1.15
   L-Glutamate + H+ => 4-Aminobutanoate + CO2  (cytosol)
   Genes: WP_064921393.1

3. Glutamate dehydrogenase  NAD, EC 1.4.1.4
   L-Glutamate + H2O + NAD+ => 2-Oxoglutarate + H+ + NADH + Ammonium  (cytosol)
   Genes: WP_064921233.1

4. Glutamate dehydrogenase (NADP), EC 1.4.1.4
   L-Glutamate + H2O + NADP+ <=> 2-Oxoglutarate + H+ + NADPH + Ammonium  (cytosol)
   Genes: WP_064920116.1

5. Glutamate synthase (NADPH), EC 1.4.1.13
   2-Oxoglutarate + L-Glutamine + H+ + NADPH => 2 L-Glutamate + NADP+  (cytosol)
   Genes: WP_064920534.1 and WP_064920548.1

Genes: WP_064921393.1, WP_064921233.1, WP_064920116.1, WP_064921355.1, WP_064920534.1, WP_064920548.1

Subsystem: Glutamate metabolism